Organism: [Emmonsia] crescens. Proteins placed by automatic annotation (unreviewed entries).

Sub-pathway: XMP from IMP
Step 1 of 1: IMP dehydrogenase (EC 1.1.1.205). Genes: GX50_07231 (A0A2B7ZAH3)
  IMP + NAD(+) + H2O = XMP + NADH + H(+) [RHEA:11708]

Pathway: XMP biosynthesis via de novo pathway (purine metabolism) in [Emmonsia] crescens.
